Protein lipoylation via endogenous pathway in Dinothrombium tinctorium

Class: Protein modification. Proteins placed by automatic annotation (unreviewed entries).

Sub-pathway: protein N(6)-(lipoyl)lysine from octanoyl-[acyl-carrier-protein]
Step 1 of 2: lipoyl(octanoyl) transferase (EC 2.3.1.181). Genes: B4U79_09218 (A0A3S3NSX6)
  octanoyl-[ACP] + L-lysyl-[protein] = N(6)-octanoyl-L-lysyl-[protein] + holo-[ACP] + H(+) [RHEA:17665]
Step 2 of 2: lipoyl synthase (EC 2.8.1.8). Genes: B4U79_02162 (A0A3S3PAA1)
  [[Fe-S] cluster scaffold protein carrying a second [4Fe-4S](2+) cluster] + N(6)-octanoyl-L-lysyl-[protein] + 2 oxidized [2Fe-2S]-[ferredoxin] + 2 S-adenosyl-L-methionine + 4 H(+) = [[Fe-S] cluster scaffold protein] + N(6)-[(R)-dihydrolipoyl]-L-lysyl-[protein] + 4 Fe(3+) + 2 hydrogen sulfide + 2 5'-deoxyadenosine + 2 L-methionine + 2 reduced [2Fe-2S]-[ferredoxin] [RHEA:16585]
